A KEGG organism pathway
Organism: Microbacterium testaceum (Prokaryotes > Bacteria > Actinomycetota > Microbacterium)
The steps and any description are KEGG's general ones. This genome's genes are matched to them by orthology.

## Genes
MTES_1431: alpha-L-fucosidase [K01206; EC 3.2.1.51]
MTES_1101: beta-galactosidase/beta-glucuronidase [K01192; EC 3.2.1.25]
MTES_1110: beta-galactosidase/beta-glucuronidase [K01192; EC 3.2.1.25]
MTES_1609: beta-galactosidase/beta-glucuronidase [K01192; EC 3.2.1.25]
MTES_2871: beta-galactosidase/beta-glucuronidase [K01192; EC 3.2.1.25]

The pathway described above: Lysosome - Microbacterium testaceum
KEGG pathway mts04142
Class: Cellular Processes > Transport and catabolism
